Organism: Beta vulgaris subsp. vulgaris
Source: MapMan bin assignment (MapMan store resource 534)

Genes assigned to this bin (2):
- bv_006530_uura
- bv_013170_zddm

MapMan bin: Cell division > cytokinesis > endoplasmic reticulum (ER) reorganisation > ER body formation factor (NAIP)
Identifier: 13.4.5.4
Parent bin: Cell division > cytokinesis > endoplasmic reticulum (ER) reorganisation
